Photosynthesis > photophosphorylation > ATP synthase complex > membrane CF0 subcomplex
Medicago truncatula, MapMan bin assignment (PLAZA 5.0)

Identifier: 1.1.9.1
Parent bin: Photosynthesis > photophosphorylation > ATP synthase complex
Child terms with annotated genes: Photosynthesis > photophosphorylation > ATP synthase complex > membrane CF0 subcomplex > subunit a (4); Photosynthesis > photophosphorylation > ATP synthase complex > membrane CF0 subcomplex > subunit b (3); Photosynthesis > photophosphorylation > ATP synthase complex > membrane CF0 subcomplex > subunit b_ (1); Photosynthesis > photophosphorylation > ATP synthase complex > membrane CF0 subcomplex > subunit c (1)

Photosynthesis > photophosphorylation > ATP synthase complex > membrane CF0 subcomplex > subunit a (4):
Medtr0002s0530, Medtr3g029550, Medtr4g051103, Medtr7g116680

Photosynthesis > photophosphorylation > ATP synthase complex > membrane CF0 subcomplex > subunit b (3):
Medtr0002s0540, Medtr1g109420, Medtr4g071050

Photosynthesis > photophosphorylation > ATP synthase complex > membrane CF0 subcomplex > subunit b_ (1):
- Medtr3g106820

Photosynthesis > photophosphorylation > ATP synthase complex > membrane CF0 subcomplex > subunit c (1):
- Medtr4g051097
